# Cobalamin transport and metabolism - Neorhizobium petrolearium
KEGG pathway npm04980
Organism: Neorhizobium petrolearium (Prokaryotes > Bacteria > Alphaproteobacteria > Neorhizobium)
Projected from a reference pathway through KEGG orthologs, so not all of it need apply to this organism.
Only part of this genome's gene assignments is listed here.
Class: Organismal Systems > Digestive system

Interactions and regulation (reference wiring, genes placed by orthology):
  Key: -> activation, -| inhibition, => induced expression, =| repressed expression, --- binding, -+- dissociation, ..> indirect effect, -/- lost interaction, ... state change.
  QEO92_20585 [MMAB] -> Cob(II)alamin (binding/association)
  Cobamide coenzyme -> scpA

Genes:
  bmt (QEO92_10500): betaine--homocysteine S-methyltransferase [K00548; EC 2.1.1.13]
  QEO92_10545: methyltetrahydrofolate cobalamin methyltransferase [K00548; EC 2.1.1.13]
  metH (QEO92_11465): methionine synthase [K00548; EC 2.1.1.13]
  QEO92_20585: cob(I)yrinic acid a,c-diamide adenosyltransferase [K00798; EC 2.5.1.17]
  scpA (QEO92_24975): methylmalonyl-CoA mutase [K01847; EC 5.4.99.2]
